Organism: Flagellimonas chongwuensis. Proteins placed by automatic annotation (unreviewed entries).

Sub-pathway: 2-oxobutanoate from L-threonine
Step 1 of 1: threonine ammonia-lyase (EC 4.3.1.19). Genes: ilvA (GUA46_08270, A0A850NE88)
  L-threonine = 2-oxobutanoate + NH4(+) [RHEA:22108]

Sub-pathway: L-isoleucine from 2-oxobutanoate
Step 1 of 4: acetolactate synthase (EC 2.2.1.6). Genes: ilvN (GUA46_08280, A0A850NGE1), ilvB (GUA46_08290, A0A850NJ00)
  2 pyruvate + H(+) = (2S)-2-acetolactate + CO2 [RHEA:25249]
Step 2 of 4: ketol-acid reductoisomerase (NADP(+)) (EC 1.1.1.86); ketol-acid reductoisomerase [NAD(P)(+)] (EC 1.1.1.383). Genes: ilvC (GUA46_08275, A0A850NIT6)
  (2R)-2,3-dihydroxy-3-methylbutanoate + NADP(+) = (2S)-2-acetolactate + NADPH + H(+) [RHEA:22068]
  (2R,3R)-2,3-dihydroxy-3-methylpentanoate + NADP(+) = (S)-2-ethyl-2-hydroxy-3-oxobutanoate + NADPH + H(+) [RHEA:13493]
Step 3 of 4: dihydroxy-acid dehydratase (EC 4.2.1.9). Genes: ilvD (GUA46_08295, A0A850NER2)
  (2R)-2,3-dihydroxy-3-methylbutanoate = 3-methyl-2-oxobutanoate + H2O [RHEA:24809]
  (2R,3R)-2,3-dihydroxy-3-methylpentanoate = (S)-3-methyl-2-oxopentanoate + H2O [RHEA:27694]
Step 4 of 4: branched-chain-amino-acid transaminase (EC 2.6.1.42). Genes: GUA46_11360 (A0A850NKA6)
  L-isoleucine + 2-oxoglutarate = (S)-3-methyl-2-oxopentanoate + L-glutamate [RHEA:24801]
  L-valine + 2-oxoglutarate = 3-methyl-2-oxobutanoate + L-glutamate [RHEA:24813]
  L-leucine + 2-oxoglutarate = 4-methyl-2-oxopentanoate + L-glutamate [RHEA:18321]

Pathway: L-isoleucine biosynthesis (amino-acid biosynthesis) in Flagellimonas chongwuensis.
